# Purine metabolism - Chryseobacterium shandongense
KEGG pathway csha00230
Organism: Chryseobacterium shandongense (Prokaryotes > Bacteria > Bacteroidota > Chryseobacterium)
Projected from a reference pathway through KEGG orthologs, so not all of it need apply to this organism.
Class: Metabolism > Nucleotide metabolism

[De novo purine biosynthesis, PRPP + glutamine => IMP (module M00048, complete in this genome)]
Step 1: 5-Phospho-alpha-D-ribose 1-diphosphate + L-Glutamine => 5-Phosphoribosylamine. 5-Phosphoribosylamine + Diphosphate + L-Glutamate <=> L-Glutamine + 5-Phospho-alpha-D-ribose 1-diphosphate + H2O (R01072, EC 2.4.2.14). Catalysed by amidophosphoribosyltransferase: EG350_09635.
Step 2: 5-Phosphoribosylamine => 5'-Phosphoribosylglycinamide. ATP + 5-Phosphoribosylamine + Glycine <=> ADP + Orthophosphate + 5'-Phosphoribosylglycinamide (R04144, EC 6.3.4.13). Catalysed by phosphoribosylamine---glycine ligase: purD (EG350_12520).
Step 3: 5'-Phosphoribosylglycinamide => 5'-Phosphoribosyl-N-formylglycinamide. 10-Formyltetrahydrofolate + 5'-Phosphoribosylglycinamide <=> Tetrahydrofolate + 5'-Phosphoribosyl-N-formylglycinamide (R04325, EC 2.1.2.2). Catalysed by phosphoribosylglycinamide formyltransferase 1: purN (EG350_12530).
Step 4: 5'-Phosphoribosyl-N-formylglycinamide => 2-(Formamido)-N1-(5'-phosphoribosyl)acetamidine. ATP + 5'-Phosphoribosyl-N-formylglycinamide + L-Glutamine + H2O <=> ADP + Orthophosphate + 2-(Formamido)-N1-(5'-phosphoribosyl)acetamidine + L-Glutamate (R04463, EC 6.3.5.3). Catalysed by phosphoribosylformylglycinamidine synthase: EG350_08350.
Step 5: 2-(Formamido)-N1-(5'-phosphoribosyl)acetamidine => Aminoimidazole ribotide. ATP + 2-(Formamido)-N1-(5'-phosphoribosyl)acetamidine <=> ADP + Orthophosphate + Aminoimidazole ribotide (R04208, EC 6.3.3.1). Catalysed by phosphoribosylformylglycinamidine cyclo-ligase: EG350_12535.
Step 6: Aminoimidazole ribotide => 5-Carboxyamino-1-(5-phospho-D-ribosyl)imidazole. ATP + Aminoimidazole ribotide + HCO3- <=> ADP + Orthophosphate + 5-Carboxyamino-1-(5-phospho-D-ribosyl)imidazole (R07404, EC 6.3.4.18). Catalysed by 5-(carboxyamino)imidazole ribonucleotide synthase: EG350_06460.
Step 7: 5-Carboxyamino-1-(5-phospho-D-ribosyl)imidazole <=> 1-(5-Phospho-D-ribosyl)-5-amino-4-imidazolecarboxylate (R07405, EC 5.4.99.18). Catalysed by 5-(carboxyamino)imidazole ribonucleotide mutase: purE (EG350_06480).
Step 8: 1-(5-Phospho-D-ribosyl)-5-amino-4-imidazolecarboxylate <=> 1-(5'-Phosphoribosyl)-5-amino-4-(N-succinocarboxamide)-imidazole. ATP + 1-(5-Phospho-D-ribosyl)-5-amino-4-imidazolecarboxylate + L-Aspartate <=> ADP + Orthophosphate + 1-(5'-Phosphoribosyl)-5-amino-4-(N-succinocarboxamide)-imidazole (R04591, EC 6.3.2.6). Catalysed by phosphoribosylaminoimidazole-succinocarboxamide synthase: EG350_09630.
Step 9: 1-(5'-Phosphoribosyl)-5-amino-4-(N-succinocarboxamide)-imidazole <=> 1-(5'-Phosphoribosyl)-5-amino-4-imidazolecarboxamide. 1-(5'-Phosphoribosyl)-5-amino-4-(N-succinocarboxamide)-imidazole <=> Fumarate + 1-(5'-Phosphoribosyl)-5-amino-4-imidazolecarboxamide (R04559, EC 4.3.2.2). Catalysed by adenylosuccinate lyase: EG350_08330.
Step 10: 1-(5'-Phosphoribosyl)-5-amino-4-imidazolecarboxamide => 1-(5'-Phosphoribosyl)-5-formamido-4-imidazolecarboxamide. 10-Formyltetrahydrofolate + 1-(5'-Phosphoribosyl)-5-amino-4-imidazolecarboxamide <=> Tetrahydrofolate + 1-(5'-Phosphoribosyl)-5-formamido-4-imidazolecarboxamide (R04560, EC 2.1.2.3). Catalysed by phosphoribosylaminoimidazolecarboxamide formyltransferase / IMP cyclohydrolase: purH (EG350_12525).
Step 11: 1-(5'-Phosphoribosyl)-5-formamido-4-imidazolecarboxamide <=> IMP. IMP + H2O <=> 1-(5'-Phosphoribosyl)-5-formamido-4-imidazolecarboxamide (R01127, EC 3.5.4.10). Catalysed by phosphoribosylaminoimidazolecarboxamide formyltransferase / IMP cyclohydrolase: purH.

[Guanine ribonucleotide biosynthesis, IMP => GDP,GTP (module M00050, complete in this genome)]
Step 1: IMP => Xanthosine 5'-phosphate. IMP + NAD+ + H2O <=> Xanthosine 5'-phosphate + NADH + H+ (R01130, EC 1.1.1.205). Catalysed by IMP dehydrogenase: guaB (EG350_01880).
Step 2: Xanthosine 5'-phosphate => GMP. ATP + Xanthosine 5'-phosphate + Ammonia <=> AMP + Diphosphate + GMP (R01230, EC 6.3.5.2). Catalysed by GMP synthase (glutamine-hydrolysing): EG350_12515. Alternatively: ATP + Xanthosine 5'-phosphate + L-Glutamine + H2O <=> AMP + Diphosphate + GMP + L-Glutamate (R01231, EC 6.3.5.2). Catalysed by GMP synthase (glutamine-hydrolysing): EG350_12515.
Step 3: GMP <=> GDP. ATP + GMP <=> ADP + GDP (R00332, EC 2.7.4.8). Catalysed by guanylate kinase: EG350_03870.
Step 4: GDP <=> GTP. ATP + GDP <=> ADP + GTP (R00330, EC 2.7.4.6). Catalysed by nucleoside-diphosphate kinase: EG350_10755.

[Adenine ribonucleotide biosynthesis, IMP => ADP,ATP (module M00049, complete in this genome)]
Step 1: IMP => N6-(1,2-Dicarboxyethyl)-AMP. GTP + IMP + L-Aspartate <=> GDP + Orthophosphate + N6-(1,2-Dicarboxyethyl)-AMP (R01135, EC 6.3.4.4). Catalysed by adenylosuccinate synthase: EG350_05805.
Step 2: N6-(1,2-Dicarboxyethyl)-AMP => AMP. N6-(1,2-Dicarboxyethyl)-AMP <=> Fumarate + AMP (R01083, EC 4.3.2.2). Catalysed by adenylosuccinate lyase: EG350_08330.
Step 3: AMP <=> ADP. ATP + AMP <=> 2 ADP (R00127, EC 2.7.4.3). Catalysed by adenylate kinase: EG350_05790.
Step 4: ADP <=> ATP. ATP + NDP <=> ADP + Nucleoside triphosphate (R00331, EC 2.7.4.6). Catalysed by nucleoside-diphosphate kinase: EG350_10755.

[Deoxyribonucleotide biosynthesis, ADP/GDP/CDP/UDP => dATP/dGTP/dCTP/dUTP (module M00053, complete in this genome)]
Step 1: ADP => dADP. dADP + Thioredoxin disulfide + H2O <=> Thioredoxin + ADP (R02017, EC 1.17.4.1). Catalysed by ribonucleoside-diphosphate reductase alpha chain: EG350_15330; ribonucleoside-diphosphate reductase beta chain: EG350_15325.
Step 2: dADP <=> dATP. ATP + dADP <=> ADP + dATP (R01137, EC 2.7.4.6). Catalysed by nucleoside-diphosphate kinase: EG350_10755.
Step 3: New starting compound: GDP => dGDP. dGDP + Thioredoxin disulfide + H2O <=> GDP + Thioredoxin (R02019, EC 1.17.4.1). Catalysed by ribonucleoside-diphosphate reductase alpha chain: EG350_15330; ribonucleoside-diphosphate reductase beta chain: EG350_15325.
Step 4: dGDP <=> dGTP. ATP + dGDP <=> ADP + dGTP (R01857, EC 2.7.4.6). Catalysed by nucleoside-diphosphate kinase: EG350_10755.
Step 5: New starting compound: CDP => dCDP. dCDP + Thioredoxin disulfide + H2O <=> Thioredoxin + CDP (R02024, EC 1.17.4.1). Catalysed by ribonucleoside-diphosphate reductase alpha chain: EG350_15330; ribonucleoside-diphosphate reductase beta chain: EG350_15325.
Step 6: dCDP => dCTP. ATP + dCDP <=> ADP + dCTP (R02326, EC 2.7.4.6). Catalysed by nucleoside-diphosphate kinase: EG350_10755.
Step 7: New starting compound: UDP => dUDP. dUDP + Thioredoxin disulfide + H2O <=> Thioredoxin + UDP (R02018, EC 1.17.4.1). Catalysed by ribonucleoside-diphosphate reductase alpha chain: EG350_15330; ribonucleoside-diphosphate reductase beta chain: EG350_15325.
Step 8: dUDP => dUTP. ATP + dUDP <=> ADP + dUTP (R02331, EC 2.7.4.6). Catalysed by nucleoside-diphosphate kinase: EG350_10755.

[Adenine ribonucleotide degradation, AMP => Urate (module M00958, partly present)]
Step 1: AMP => IMP. Reaction R00181. No gene is listed for this step.
Step 2: IMP => Inosine. IMP + H2O <=> Inosine + Orthophosphate (R01126, EC 3.1.3.5). Catalysed by 5'-nucleotidase: EG350_04320; 5'/3'-nucleotidase: surE (EG350_00245).
Step 3: From the substrate of step 1: AMP => Adenosine. AMP + H2O <=> Adenosine + Orthophosphate (R00183, EC 3.1.3.5). Catalysed by 5'-nucleotidase: EG350_04320; 5'/3'-nucleotidase: surE.
Step 4: Adenosine => Inosine. Reaction R01560. No gene is listed for this step.
Step 5: Inosine <=> Hypoxanthine. Inosine + Orthophosphate <=> Hypoxanthine + alpha-D-Ribose 1-phosphate (R01863, EC 2.4.2.1). Catalysed by purine-nucleoside phosphorylase: EG350_02785; purine-nucleoside phosphorylase: deoD (EG350_04070).
Step 6: Hypoxanthine => Xanthine. Hypoxanthine + NAD+ + H2O <=> Xanthine + NADH + H+ (R01768, EC 1.17.1.4). Catalysed by xanthine dehydrogenase YagR molybdenum-binding subunit: EG350_07975, EG350_07990; xanthine dehydrogenase YagS FAD-binding subunit: EG350_07970, EG350_07985; xanthine dehydrogenase YagT iron-sulfur-binding subunit: EG350_07965, EG350_07980.
Step 7: Xanthine => Urate. Xanthine + NAD+ + H2O <=> Urate + NADH + H+ (R02103, EC 1.17.1.4). Catalysed by xanthine dehydrogenase YagR molybdenum-binding subunit: EG350_07975, EG350_07990; xanthine dehydrogenase YagS FAD-binding subunit: EG350_07970, EG350_07985; xanthine dehydrogenase YagT iron-sulfur-binding subunit: EG350_07965, EG350_07980.

[Guanine ribonucleotide degradation, GMP => Urate (module M00959, partly present)]
Step 1: GMP => Guanosine. GMP + H2O <=> Guanosine + Orthophosphate (R01227, EC 3.1.3.5). Catalysed by 5'-nucleotidase: EG350_04320; 5'/3'-nucleotidase: surE.
Step 2: Guanosine <=> Guanine. Guanosine + Orthophosphate <=> Guanine + alpha-D-Ribose 1-phosphate (R02147, EC 2.4.2.1). Catalysed by purine-nucleoside phosphorylase: EG350_02785; purine-nucleoside phosphorylase: deoD.
Step 3: Guanine => Xanthine. Reaction R01676. No gene is listed for this step.
Step 4: Xanthine => Urate. Reaction R02103 (EG350_07975, EG350_07990, EG350_07970, EG350_07985, EG350_07965, EG350_07980), as in step 7 of module M00958.

[Further reactions]
5-Hydroxyisourate => 5-Hydroxy-2-oxo-4-ureido-2,5-dihydro-1H-imidazole-5-carboxylate. 5-Hydroxyisourate + H2O <=> 5-Hydroxy-2-oxo-4-ureido-2,5-dihydro-1H-imidazole-5-carboxylate (R06601, EC 3.5.2.17). Catalysed by 5-hydroxyisourate hydrolase: uraH (EG350_08745).
D-Ribose 5-phosphate => 5-Phospho-alpha-D-ribose 1-diphosphate. ATP + D-Ribose 5-phosphate <=> AMP + 5-Phospho-alpha-D-ribose 1-diphosphate (R01049, EC 2.7.6.1). Catalysed by ribose-phosphate pyrophosphokinase: EG350_00925.
1-(5'-Phosphoribosyl)-5-amino-4-imidazolecarboxamide <=> 5-Amino-4-imidazolecarboxyamide. 1-(5'-Phosphoribosyl)-5-amino-4-imidazolecarboxamide + Diphosphate <=> 5-Amino-4-imidazolecarboxyamide + 5-Phospho-alpha-D-ribose 1-diphosphate (R04378, EC 2.4.2.7). Catalysed by adenine phosphoribosyltransferase: EG350_00835.
Hypoxanthine => IMP. IMP + Diphosphate <=> Hypoxanthine + 5-Phospho-alpha-D-ribose 1-diphosphate (R01132, EC 2.4.2.8). Catalysed by hypoxanthine phosphoribosyltransferase: EG350_05795.
Adenine <=> Deoxyadenosine. Deoxyadenosine + Orthophosphate <=> Adenine + 2-Deoxy-D-ribose 1-phosphate (R02557, EC 2.4.2.1). Catalysed by purine-nucleoside phosphorylase: EG350_02785; purine-nucleoside phosphorylase: deoD.
Deoxyadenosine => dAMP. ATP + Deoxyadenosine <=> ADP + dAMP (R02089, EC 2.7.1.76). Catalysed by deoxyadenosine/deoxycytidine kinase: EG350_08260.
dAMP <=> dADP. ATP + dAMP <=> ADP + dADP (R01547, EC 2.7.4.3). Catalysed by adenylate kinase: EG350_05790.
dAMP <=> Deoxyadenosine. dAMP + H2O <=> Deoxyadenosine + Orthophosphate (R02088, EC 3.1.3.5). Catalysed by 5'-nucleotidase: EG350_04320; 5'/3'-nucleotidase: surE.
Deoxyinosine <=> Hypoxanthine. Deoxyinosine + Orthophosphate <=> Hypoxanthine + 2-Deoxy-D-ribose 1-phosphate (R02748, EC 2.4.2.1). Catalysed by purine-nucleoside phosphorylase: EG350_02785; purine-nucleoside phosphorylase: deoD.
AMP <=> Adenine. AMP + Diphosphate <=> Adenine + 5-Phospho-alpha-D-ribose 1-diphosphate (R00190, EC 2.4.2.7). Catalysed by adenine phosphoribosyltransferase: EG350_00835.
Adenosine <=> Adenine. Adenosine + Orthophosphate <=> Adenine + alpha-D-Ribose 1-phosphate (R01561, EC 2.4.2.1). Catalysed by purine-nucleoside phosphorylase: EG350_02785; purine-nucleoside phosphorylase: deoD.
Xanthine => Xanthosine 5'-phosphate. Xanthosine 5'-phosphate + Diphosphate <=> Xanthine + 5-Phospho-alpha-D-ribose 1-diphosphate (R02142, EC 2.4.2.8). Catalysed by hypoxanthine phosphoribosyltransferase: EG350_05795.
Xanthosine 5'-phosphate => Xanthosine. Xanthosine 5'-phosphate + H2O <=> Xanthosine + Orthophosphate (R02719, EC 3.1.3.5). Catalysed by 5'-nucleotidase: EG350_04320; 5'/3'-nucleotidase: surE.
Xanthosine <=> Xanthine. Xanthosine + Orthophosphate <=> Xanthine + alpha-D-Ribose 1-phosphate (R02297, EC 2.4.2.1). Catalysed by purine-nucleoside phosphorylase: EG350_02785; purine-nucleoside phosphorylase: deoD.
ATP => 3',5'-Cyclic AMP. ATP <=> 3',5'-Cyclic AMP + Diphosphate (R00089, EC 4.6.1.1). Catalysed by adenylate cyclase: EG350_13960.
GMP => IMP. IMP + Ammonia + NADP+ <=> GMP + NADPH + H+ (R01134, EC 1.7.1.7). Catalysed by GMP reductase: EG350_00225.
Guanine => GMP. GMP + Diphosphate <=> Guanine + 5-Phospho-alpha-D-ribose 1-diphosphate (R01229, EC 2.4.2.8). Catalysed by hypoxanthine phosphoribosyltransferase: EG350_05795.
dGTP => dGMP. dGTP + H2O <=> dGMP + Diphosphate (R01855, EC 3.6.1.-). Catalysed by XTP/dITP diphosphohydrolase: rdgB (EG350_13585).
dGMP <=> Deoxyguanosine. dGMP + H2O <=> Deoxyguanosine + Orthophosphate (R01968, EC 3.1.3.5). Catalysed by 5'-nucleotidase: EG350_04320; 5'/3'-nucleotidase: surE.
dGMP <=> dGDP. ATP + dGMP <=> ADP + dGDP (R02090, EC 2.7.4.8). Catalysed by guanylate kinase: EG350_03870.
N6-Succino-2-amino-2'-deoxyadenylate => dZMP. N6-Succino-2-amino-2'-deoxyadenylate <=> dZMP + Fumarate (R12851, EC 4.3.2.2). Catalysed by adenylosuccinate lyase: EG350_08330.
dZMP => dZDP. dZMP + ATP <=> dZDP + ADP (R12852, EC 2.7.4.8). Catalysed by guanylate kinase: EG350_03870.
dZDP => dZTP. dZDP + ATP <=> dZTP + ADP (R12853, EC 2.7.4.6). Catalysed by nucleoside-diphosphate kinase: EG350_10755.
Deoxyguanosine <=> Guanine. Deoxyguanosine + Orthophosphate <=> Guanine + 2-Deoxy-D-ribose 1-phosphate (R01969, EC 2.4.2.1). Catalysed by purine-nucleoside phosphorylase: EG350_02785; purine-nucleoside phosphorylase: deoD.
dGTP => Deoxyguanosine. dGTP + H2O <=> Deoxyguanosine + Triphosphate (R01856, EC 3.1.5.1). Catalysed by dGTPase: EG350_08685.
GTP => Guanosine 3'-diphosphate 5'-triphosphate. ATP + GTP <=> AMP + Guanosine 3'-diphosphate 5'-triphosphate (R00429, EC 2.7.6.5). Catalysed by GTP diphosphokinase / guanosine-3',5'-bis(diphosphate) 3'-diphosphatase: EG350_12325.
Guanosine 3'-diphosphate 5'-triphosphate <=> Guanosine 3',5'-bis(diphosphate). Guanosine 3'-diphosphate 5'-triphosphate + H2O <=> Guanosine 3',5'-bis(diphosphate) + Orthophosphate (R03409, EC 3.6.1.11, 3.6.1.40). Catalysed by exopolyphosphatase / guanosine-5'-triphosphate,3'-diphosphate pyrophosphatase: EG350_14995.
Guanosine 3',5'-bis(diphosphate) <=> GDP. Guanosine 3',5'-bis(diphosphate) + H2O <=> GDP + Diphosphate (R00336, EC 3.1.7.2). Catalysed by GTP diphosphokinase / guanosine-3',5'-bis(diphosphate) 3'-diphosphatase: EG350_12325.
GTP => 3',5'-Cyclic GMP. GTP <=> 3',5'-Cyclic GMP + Diphosphate (R00434, EC 4.6.1.1). Catalysed by adenylate cyclase: EG350_13960.
IDP <=> ITP. ATP + IDP <=> ADP + ITP (R00722, EC 2.7.4.6). Catalysed by nucleoside-diphosphate kinase: EG350_10755.
ITP => IMP. ITP + H2O <=> IMP + Diphosphate (R00720, EC 3.6.1.66). Catalysed by XTP/dITP diphosphohydrolase: rdgB.
alpha-D-Ribose 1-phosphate <=> D-Ribose 5-phosphate (R01057, EC 5.4.2.2). Catalysed by phosphoglucomutase: EG350_09695.
XTP => Xanthosine 5'-phosphate. XTP + H2O <=> Xanthosine 5'-phosphate + Diphosphate (R02720, EC 3.6.1.66). Catalysed by XTP/dITP diphosphohydrolase: rdgB.
dIDP <=> dITP. ATP + dIDP <=> ADP + dITP (R03530, EC 2.7.4.6). Catalysed by nucleoside-diphosphate kinase: EG350_10755.
dITP => 2'-Deoxyinosine 5'-phosphate. dITP + H2O <=> 2'-Deoxyinosine 5'-phosphate + Diphosphate (R03531, EC 3.6.1.66). Catalysed by XTP/dITP diphosphohydrolase: rdgB.
3'-AMP => Adenosine. 3'-AMP + H2O <=> Adenosine + Orthophosphate (R01562, EC 3.1.3.6). Catalysed by 5'/3'-nucleotidase: surE.
Guanosine 3'-phosphate => Guanosine. Guanosine 3'-phosphate + H2O <=> Guanosine + Orthophosphate (R02148, EC 3.1.3.6). Catalysed by 5'/3'-nucleotidase: surE.
Sulfate => Adenylyl sulfate. ATP + Sulfate <=> Diphosphate + Adenylyl sulfate (R00529, EC 2.7.7.4). Catalysed by sulfate adenylyltransferase subunit 1: EG350_13005; sulfate adenylyltransferase subunit 2: cysD (EG350_13010).

[Modules complete in this genome]
De novo purine biosynthesis, PRPP + glutamine => IMP (M00048)
Adenine ribonucleotide biosynthesis, IMP => ADP,ATP (M00049)
Guanine ribonucleotide biosynthesis, IMP => GDP,GTP (M00050)
Deoxyribonucleotide biosynthesis, ADP/GDP/CDP/UDP => dATP/dGTP/dCTP/dUTP (M00053)
PRPP biosynthesis, ribose-5P => PRPP (M00005)
